L-homocysteine biosynthesis in Equus caballus

Class: Amino-acid biosynthesis. Proteins placed by automatic annotation (unreviewed entries).

Sub-pathway: L-homocysteine from S-adenosyl-L-homocysteine
Step 1 of 1: adenosylhomocysteinase (EC 3.13.2.1). Genes: K9KEY6
  S-adenosyl-L-homocysteine + H2O = L-homocysteine + adenosine [RHEA:21708]
